16bestgem Nannochloropsis gaditana, a genome-scale metabolic model of Microchloropsis gaditana: subsystems with one or two reactions (part 4 of 8)

nitrate reduction III (dissimilatory)
- formate [extracellular] + a menaquinone [cytosol] + 2 H+ [cytosol] => a menaquinol [cytosol] + CO2 [extracellular] + H+ [extracellular]. formate dehydrogenase (menaquinone), encoded by Naga_100201g13.

formate to dimethyl sulfoxide electron transfer
- formate [extracellular] + a menaquinone [cytosol] + 2 H+ [cytosol] => a menaquinol [cytosol] + CO2 [extracellular] + H+ [extracellular]. formate dehydrogenase (menaquinone), encoded by Naga_100201g13.

trans, trans-farnesyl diphosphate biosynthesis
- prenyl diphosphate + 3-methylbut-3-en-1-yl diphosphate => geranyl diphosphate + diphosphate in the cytosol. farnesyl pyrophosphate synthase, encoded by (Naga_100052g15) or (Naga_100092g12) or (Naga_100019g42) or (Naga_100072g15) or (Naga_100002g113) or (Naga_100011g94) or (Naga_100556g2) or (Naga_100093g4) or (Naga_100004g170) or (Naga_100014g62) or (Naga_100014g71) or (Naga_100306g7) or (Naga_100072g15 and Naga_100004g170) or (Naga_100123g4) or (Naga_100205g11) or (Naga_100323g4) or (Naga_100087g8) or (Naga_100225g6) or (Naga_100023g39) or (Naga_101224g2 and Naga_100989g1) or (Naga_100813g4).
- geranyl diphosphate + 3-methylbut-3-en-1-yl diphosphate => (2E,6E)-farnesyl diphosphate + diphosphate in the cytosol. farnesyl pyrophosphate synthase, encoded by (Naga_100019g42) or (Naga_100052g15) or (Naga_100002g113) or (Naga_100813g4).

sucrose degradation I (sucrose phosphotransferase)
- β-D-fructofuranose + ATP => H+ + β-D-fructofuranose 6-phosphate + ADP in the cytosol. fructokinase, encoded by (Naga_100082g23) or (Naga_100529g1) or (Naga_100005g128).

sucrose degradation VII (sucrose 3-dehydrogenase)
- β-D-fructofuranose + ATP => H+ + β-D-fructofuranose 6-phosphate + ADP in the cytosol. fructokinase, encoded by (Naga_100082g23) or (Naga_100529g1) or (Naga_100005g128).

4-aminobutanoate degradation II
- 4-aminobutanoate + 2-oxoglutarate <=> L-glutamate + succinate semialdehyde in the cytosol. 4-Aminobutanoate:2-oxoglutarate aminotransferase, encoded by Naga_100091g4.
- succinate semialdehyde + NADP+ + H2O => succinate + NADPH + 2 H+ in the cytosol. Succinate-semialdehyde:NADP+ oxidoreductase, encoded by (Naga_100031g34) or (Naga_100009g74).

4-aminobutanoate degradation I
- 4-aminobutanoate + 2-oxoglutarate <=> L-glutamate + succinate semialdehyde in the cytosol. 4-Aminobutanoate:2-oxoglutarate aminotransferase, encoded by Naga_100091g4.
- succinate semialdehyde + H2O + NAD+ => succinate + NADH + 2 H+ in the cytosol. Succinate-semialdehyde:NAD+ oxidoreductase, encoded by Naga_100031g34.

4-aminobutanoate degradation III
- 4-aminobutanoate + 2-oxoglutarate <=> L-glutamate + succinate semialdehyde in the cytosol. 4-Aminobutanoate:2-oxoglutarate aminotransferase, encoded by Naga_100091g4.
- succinate semialdehyde + NAD(P)+ + H2O => NAD(P)H + succinate + 2 H+ in the cytosol. Succinate-semialdehyde:NAD+ oxidoreductase, encoded by (Naga_100009g74) or (Naga_100031g34).

L-ascorbate biosynthesis VII (plants, D-galacturonate pathway)
- L-galactono-1,4-lactone + 2 an oxidized c-type cytochrome => L-ascorbate + 2 a reduced c-type cytochrome + 3 H+ in the cytosol. GLDHase, encoded by (Naga_102637g1 and Naga_101180g1 and Naga_100031g37 and Naga_100102g9) or (Naga_100087g11) or (Naga_100010g51) or (Naga_101180g1) or (Naga_100031g37 and Naga_100102g9).

lacto-series glycosphingolipids biosynthesis
- a lactotetraosylceramide + GDP-β-L-fucose => a III2-α-fucosyllactotetraosylceramide + GDP + H+ in the cytosol. GDP fucose-lactose fucosyltransferase, encoded by Naga_101387g1.
- UDP-α-D-galactose + a β-D-glucosyl-N-acylsphingosine => a lactosylceramide + H+ + UDP in the cytosol. 1-4 galactosyltransferase, encoded by Naga_100535g2.

UDP-alpha-D-galacturonate biosynthesis II (from D-galacturonate)
- D-galactopyranuronate + ATP => H+ + α-D-galacturonate 1-phosphate + ADP in the cytosol. ATP:D-galacturonate 1-phosphotransferase, encoded by Naga_101506g1.

O-antigen building blocks biosynthesis (E. coli)
- UDP-α-D-galactose <=> UDP-α-D-galactofuranose in the cytosol. udp-galactopyranose mutase, encoded by Naga_100003g29.

mycolyl-arabinogalactan-peptidoglycan complex biosynthesis
- UDP-α-D-glucose <=> UDP-α-D-galactose in the cytosol. udp-glucose 4-epimerase, encoded by (Naga_100051g17) or (Naga_101089g1) or (Naga_100567g1) or (Naga_100063g17) or (Naga_101089g1 and Naga_100051g17) or (Naga_100024g45).
- UDP-α-D-galactose <=> UDP-α-D-galactofuranose in the cytosol. udp-galactopyranose mutase, encoded by Naga_100003g29.

UDP-alpha-D-galactofuranose biosynthesis
- UDP-α-D-galactose <=> UDP-α-D-galactofuranose in the cytosol. udp-galactopyranose mutase, encoded by Naga_100003g29.

superpathway of UDP-glucose-derived O-antigen building blocks biosynthesis
- UDP-α-D-glucose <=> UDP-α-D-galactose in the cytosol. udp-glucose 4-epimerase, encoded by (Naga_100051g17) or (Naga_101089g1) or (Naga_100567g1) or (Naga_100063g17) or (Naga_101089g1 and Naga_100051g17) or (Naga_100024g45).
- UDP-α-D-galactose <=> UDP-α-D-galactofuranose in the cytosol. udp-galactopyranose mutase, encoded by Naga_100003g29.

tetrahydrofolate salvage from 5,10-methenyltetrahydrofolate
- a 5,10-methenyltetrahydrofolate + H2O <=> an N10-formyltetrahydrofolate + H+ in the cytosol. methenyltetrahydrofolate cyclohydrolase, encoded by (Naga_101504g3) or (Naga_100073g14) or (Naga_100201g13) or (Naga_101401g1).
- an N10-formyltetrahydrofolate + N1-(5-phospho-β-D-ribosyl)glycinamide <=> H+ + a tetrahydrofolate + N2-formyl-N1-(5-phospho-β-D-ribosyl)glycinamide in the cytosol. 10-Formyltetrahydrofolate:5'-phosphoribosylglycinamide, encoded by (Naga_100001g134 and Naga_100004g33) or (Naga_100004g33) or (Naga_100001g134).

GDP-D-rhamnose biosynthesis
- GDP-α-D-mannose => GDP-4-dehydro-α-D-rhamnose + H2O in the cytosol. GDPmannose 4,6-hydro-lyase, encoded by (Naga_100691g3 and Naga_100400g9) or (Naga_100400g9).
- GDP-4-dehydro-α-D-rhamnose + NAD(P)H + H+ => GDP-α-D-rhamnose + NAD(P)+ in the cytosol. GDP-6-deoxy-D-mannose:NAD+ 4-oxidoreductase, encoded by Naga_100048g33.

GDP-6-deoxy-D-talose biosynthesis
- GDP-α-D-mannose => GDP-4-dehydro-α-D-rhamnose + H2O in the cytosol. GDPmannose 4,6-hydro-lyase, encoded by (Naga_100691g3 and Naga_100400g9) or (Naga_100400g9).
- GDP-4-dehydro-α-D-rhamnose + NAD(P)H + H+ => GDP-6-deoxy-α-D-talose + NAD(P)+ in the cytosol. GDP-6-deoxy-D-talose:NAD+ 4-oxidoreductase, encoded by Naga_100048g33.

GDP-L-colitose biosynthesis
- GDP-α-D-mannose => GDP-4-dehydro-α-D-rhamnose + H2O in the cytosol. GDPmannose 4,6-hydro-lyase, encoded by (Naga_100691g3 and Naga_100400g9) or (Naga_100400g9).

GDP-D-perosamine biosynthesis
- GDP-α-D-mannose => GDP-4-dehydro-α-D-rhamnose + H2O in the cytosol. GDPmannose 4,6-hydro-lyase, encoded by (Naga_100691g3 and Naga_100400g9) or (Naga_100400g9).

GDP-mycosamine biosynthesis
- GDP-α-D-mannose => GDP-4-dehydro-α-D-rhamnose + H2O in the cytosol. GDPmannose 4,6-hydro-lyase, encoded by (Naga_100691g3 and Naga_100400g9) or (Naga_100400g9).

GDP-L-fucose biosynthesis I (from GDP-D-mannose)
- GDP-α-D-mannose => GDP-4-dehydro-α-D-rhamnose + H2O in the cytosol. GDPmannose 4,6-hydro-lyase, encoded by (Naga_100691g3 and Naga_100400g9) or (Naga_100400g9).

GDP-N-formyl-alpha-D-perosamine biosynthesis
- GDP-α-D-mannose => GDP-4-dehydro-α-D-rhamnose + H2O in the cytosol. GDPmannose 4,6-hydro-lyase, encoded by (Naga_100691g3 and Naga_100400g9) or (Naga_100400g9).

PWY-8225
- GDP-α-D-mannose => GDP-4-dehydro-α-D-rhamnose + H2O in the cytosol. GDPmannose 4,6-hydro-lyase, encoded by (Naga_100691g3 and Naga_100400g9) or (Naga_100400g9).

UDP-alpha-D-glucose biosynthesis I
- UTP + α-D-glucopyranose 1-phosphate + H+ <=> UDP-α-D-glucose + diphosphate in the cytosol. udp-glucose pyrophosphorylase 2, encoded by (Naga_100065g10) or (Naga_100003g178) or (Naga_100309g5) or (Naga_100071g9) or (Naga_100013g89) or (Naga_100071g9 and Naga_100003g178) or (Naga_100283g3) or (Naga_100336g4 and Naga_100533g2 and Naga_100167g9 and Naga_100167g3 and Naga_100294g5 and Naga_100417g5 and Naga_100417g4 and Naga_101291g1 and Naga_100533g1 and Naga_100716g4 and Naga_100294g11 and Naga_103028g1 and Naga_100292g3).
- α-D-glucopyranose 1-phosphate <=> D-glucopyranose 6-phosphate in the cytosol. phosphoglucomutase, encoded by (Naga_100135g4) or (Naga_100150g10) or (Naga_100065g10) or (Naga_100162g9).

trehalose degradation IV
- D-glucopyranose + ATP => D-glucopyranose 6-phosphate + ADP + H+ in the cytosol. glucokinase, encoded by (Naga_100119g19) or (Naga_100379g2) or (Naga_100170g2) or (Naga_100529g1) or (Naga_100082g23) or (Naga_100285g1).

trehalose degradation I (low osmolarity)
- D-glucopyranose + ATP => D-glucopyranose 6-phosphate + ADP + H+ in the cytosol. glucokinase, encoded by (Naga_100119g19) or (Naga_100379g2) or (Naga_100170g2) or (Naga_100529g1) or (Naga_100082g23) or (Naga_100285g1).

trehalose degradation II (cytosolic)
- D-glucopyranose + ATP => D-glucopyranose 6-phosphate + ADP + H+ in the cytosol. glucokinase, encoded by (Naga_100119g19) or (Naga_100379g2) or (Naga_100170g2) or (Naga_100529g1) or (Naga_100082g23) or (Naga_100285g1).
- α,α-trehalose + H2O => β-D-glucopyranose + α-D-glucopyranose in the cytosol. trehalase, encoded by (Naga_100050g6) or (Naga_100118g7) or (Naga_100023g36 and Naga_100023g27) or (Naga_100220g5) or (Naga_100023g27) or (Naga_100023g36).

GDP-glucose biosynthesis
- D-glucopyranose + ATP => D-glucopyranose 6-phosphate + ADP + H+ in the cytosol. glucokinase, encoded by (Naga_100119g19) or (Naga_100379g2) or (Naga_100170g2) or (Naga_100529g1) or (Naga_100082g23) or (Naga_100285g1).
- α-D-glucopyranose 1-phosphate <=> D-glucopyranose 6-phosphate in the cytosol. phosphoglucomutase, encoded by (Naga_100135g4) or (Naga_100150g10) or (Naga_100065g10) or (Naga_100162g9).

glycogen degradation II
- D-glucopyranose + ATP => D-glucopyranose 6-phosphate + ADP + H+ in the cytosol. glucokinase, encoded by (Naga_100119g19) or (Naga_100379g2) or (Naga_100170g2) or (Naga_100529g1) or (Naga_100082g23) or (Naga_100285g1).
- α-D-glucopyranose 1-phosphate <=> D-glucopyranose 6-phosphate in the cytosol. phosphoglucomutase, encoded by (Naga_100135g4) or (Naga_100150g10) or (Naga_100065g10) or (Naga_100162g9).

D-gluconate degradation
- ATP + D-gluconate => H+ + D-gluconate 6-phosphate + ADP in the cytosol. ATP:D-Gluconate 6-phosphotransferase, encoded by Naga_100001g54.

L-idonate degradation
- ATP + D-gluconate => H+ + D-gluconate 6-phosphate + ADP in the cytosol. ATP:D-Gluconate 6-phosphotransferase, encoded by Naga_100001g54.

glucose degradation (oxidative)
- D-glucono-1,5-lactone + H2O => H+ + D-gluconate in the cytosol. gluconolactonase, encoded by (Naga_100317g1) or (Naga_100325g4) or (Naga_100023g35) or (Naga_100330g4).

L-ascorbate biosynthesis VI (engineered pathway)
- D-glucono-1,5-lactone + H2O => H+ + D-gluconate in the cytosol. gluconolactonase, encoded by (Naga_100317g1) or (Naga_100325g4) or (Naga_100023g35) or (Naga_100330g4).

chitin derivatives degradation
- α-D-glucosamine 6-phosphate + H2O <=> β-D-fructofuranose 6-phosphate + ammonium in the cytosol. glucosamine-6-phosphate isomerase, encoded by Naga_100026g11.
- N-acetyl-D-glucosamine 6-phosphate <=> N-acetyl-α-D-glucosamine 1-phosphate in the cytosol. phosphoacetylglucosamine mutase, encoded by (Naga_100323g1) or (Naga_100150g10).

N-acetylglucosamine degradation I
- α-D-glucosamine 6-phosphate + H2O <=> β-D-fructofuranose 6-phosphate + ammonium in the cytosol. glucosamine-6-phosphate isomerase, encoded by Naga_100026g11.

D-glucuronate degradation I
- aldehydo-D-glucuronate + NADPH + H+ => L-gulonate + NADP+ in the cytosol. L-Gulonate:NADP+ 6-oxidoreductase, encoded by Naga_100011g89.

L-glutamate degradation X
- NAD(P)+ + H2O + L-glutamate <=> NAD(P)H + 2-oxoglutarate + ammonium + H+ in the cytosol. glutamate dehydrogenase, encoded by (Naga_100203g6) or (Naga_100063g22).

L-glutamate biosynthesis II
- NAD(P)+ + H2O + L-glutamate <=> NAD(P)H + 2-oxoglutarate + ammonium + H+ in the cytosol. glutamate dehydrogenase, encoded by (Naga_100203g6) or (Naga_100063g22).

L-glutamate degradation XI (reductive Stickland reaction)
- H2O + L-glutamate + NAD+ <=> 2-oxoglutarate + ammonium + NADH + H+ in the cytosol. glutamate dehydrogenase, encoded by (Naga_100203g6) or (Naga_100063g22).
- (R)-2-hydroxyglutarate + NAD+ <=> 2-oxoglutarate + NADH + H+ in the cytosol. KETOGLUTREDUCT-RXN, encoded by (Naga_100028g10) or (Naga_100201g13) or (Naga_100028g10 and Naga_100013g61) or (Naga_101636g1) or (Naga_100011g73) or (Naga_101284g2) or (Naga_100013g61).

L-glutamate degradation I
- H2O + L-glutamate + NAD+ <=> 2-oxoglutarate + ammonium + NADH + H+ in the cytosol. glutamate dehydrogenase, encoded by (Naga_100203g6) or (Naga_100063g22).

ethene biosynthesis IV (engineered)
- H2O + L-glutamate + NAD+ <=> 2-oxoglutarate + ammonium + NADH + H+ in the cytosol. glutamate dehydrogenase, encoded by (Naga_100203g6) or (Naga_100063g22).

L-glutamate biosynthesis V
- 2-oxoglutarate + L-glutamine + 2 a reduced ferredoxin [iron-sulfur] cluster + 2 H+ => 2 L-glutamate + 2 an oxidized ferredoxin [iron-sulfur] cluster in the cytosol. L-glutamate:ferredoxin oxidoreductase (transaminating), encoded by (Naga_101084g1 and Naga_100097g1) or (Naga_100005g23).

ammonia assimilation cycle II
- 2-oxoglutarate + L-glutamine + 2 a reduced ferredoxin [iron-sulfur] cluster + 2 H+ => 2 L-glutamate + 2 an oxidized ferredoxin [iron-sulfur] cluster in the cytosol. L-glutamate:ferredoxin oxidoreductase (transaminating), encoded by (Naga_101084g1 and Naga_100097g1) or (Naga_100005g23).
- ammonium + L-glutamate + ATP => H+ + L-glutamine + ADP + phosphate in the cytosol. glutamine synthetase, encoded by (Naga_100136g9) or (Naga_100056g25) or (Naga_100003g119) or (Naga_100105g12).

ammonia assimilation cycle I
- L-glutamine + 2-oxoglutarate + NADH + H+ => 2 L-glutamate + NAD+ in the cytosol. nadh-glutamate synthase small chain, encoded by (Naga_101084g1 and Naga_100097g1) or (Naga_100005g23) or (Naga_101061g3).
- ammonium + L-glutamate + ATP => H+ + L-glutamine + ADP + phosphate in the cytosol. glutamine synthetase, encoded by (Naga_100136g9) or (Naga_100056g25) or (Naga_100003g119) or (Naga_100105g12).

L-glutamate biosynthesis IV
- L-glutamine + 2-oxoglutarate + NADH + H+ => 2 L-glutamate + NAD+ in the cytosol. nadh-glutamate synthase small chain, encoded by (Naga_101084g1 and Naga_100097g1) or (Naga_100005g23) or (Naga_101061g3).

L-glutamine degradation II
- L-glutamine + 2-oxoglutarate + NADPH + H+ => 2 L-glutamate + NADP+ in the cytosol. L-Glutamate:NADP+ oxidoreductase (transaminating), encoded by (Naga_101084g1 and Naga_100097g1) or (Naga_100005g23) or (Naga_101061g3).

L-aspartate degradation III (anaerobic)
- ammonium + L-glutamate + ATP => H+ + L-glutamine + ADP + phosphate in the cytosol. glutamine synthetase, encoded by (Naga_100136g9) or (Naga_100056g25) or (Naga_100003g119) or (Naga_100105g12).

ammonia assimilation cycle III
- ammonium + L-glutamate + ATP => H+ + L-glutamine + ADP + phosphate in the cytosol. glutamine synthetase, encoded by (Naga_100136g9) or (Naga_100056g25) or (Naga_100003g119) or (Naga_100105g12).

L-aspartate degradation II (aerobic)
- ammonium + L-glutamate + ATP => H+ + L-glutamine + ADP + phosphate in the cytosol. glutamine synthetase, encoded by (Naga_100136g9) or (Naga_100056g25) or (Naga_100003g119) or (Naga_100105g12).

L-glutamine biosynthesis I
- ammonium + L-glutamate + ATP => H+ + L-glutamine + ADP + phosphate in the cytosol. glutamine synthetase, encoded by (Naga_100136g9) or (Naga_100056g25) or (Naga_100003g119) or (Naga_100105g12).

glutathione-peroxide redox reactions
- 2 glutathione + hydrogen peroxide => glutathione disulfide + 2 H2O in the cytosol. Glutathione:hydrogen-peroxide oxidoreductase, encoded by (Naga_100246g3 and Naga_100006g34) or (Naga_100273g3) or (Naga_100978g4 and Naga_101823g1) or (Naga_100027g13) or (Naga_100277g4) or (Naga_100002g28) or (Naga_100005g85) or (Naga_100024g56).
- glutathione disulfide + NADPH + H+ => 2 glutathione + NADP+ in the cytosol. glutathione reductase, encoded by (Naga_100338g3) or (Naga_100042g7) or (Naga_100042g7 and Naga_100338g3).

glutathione biosynthesis
- L-glutamate + L-cysteine + ATP => γ-L-glutamyl-L-cysteine + ADP + phosphate + H+ in the cytosol. glutamate-cysteine ligase, encoded by (Naga_101376g2 and Naga_101017g1) or (Naga_101376g2) or (Naga_103405g1).
- glycine + γ-L-glutamyl-L-cysteine + ATP => H+ + glutathione + ADP + phosphate in the cytosol. glutathione synthetase, encoded by (Naga_100038g10 and Naga_100070g27) or (Naga_100038g10) or (Naga_100551g2) or (Naga_100070g27).

homoglutathione biosynthesis
- L-glutamate + L-cysteine + ATP => γ-L-glutamyl-L-cysteine + ADP + phosphate + H+ in the cytosol. glutamate-cysteine ligase, encoded by (Naga_101376g2 and Naga_101017g1) or (Naga_101376g2) or (Naga_103405g1).

ergothioneine biosynthesis I (bacteria)
- L-glutamate + L-cysteine + ATP => γ-L-glutamyl-L-cysteine + ADP + phosphate + H+ in the cytosol. glutamate-cysteine ligase, encoded by (Naga_101376g2 and Naga_101017g1) or (Naga_101376g2) or (Naga_103405g1).

L-glutamate degradation IX (via 4-aminobutanoate)
- H+ + L-glutamate => CO2 + 4-aminobutanoate in the cytosol. glutamate decarboxylase, encoded by Naga_100805g1 and Naga_100729g1.

L-glutamate biosynthesis III
- L-glutamate + H2O + NADP+ <=> ammonium + 2-oxoglutarate + NADPH + H+ in the cytosol. glutamate dehydrogenase, encoded by (Naga_100063g22) or (Naga_100203g6).

glycerol degradation I
- glycerol + ATP <=> H+ + sn-glycerol 3-phosphate + ADP in the cytosol. glycerol kinase, encoded by Naga_100025g69.
- an electron-transfer quinone + sn-glycerol 3-phosphate => an electron-transfer quinol + glycerone phosphate in the cytosol. DL-glycerol 3-phosphate oxidase (misleading), encoded by (Naga_100430g2) or (Naga_100042g20) or (Naga_100011g73) or (Naga_101387g1).

glycerol degradation II
- dihydroxyacetone + ATP => H+ + glycerone phosphate + ADP in the cytosol. ATP:glycerone phosphotransferase, encoded by Naga_100017g85.

D-xylose degradation IV
- glycolate + NAD+ <=> H+ + NADH + glyoxylate in the cytosol. Glycolate:NAD+ oxidoreductase, encoded by (Naga_100020g14) or (Naga_100004g132).
- acetyl-CoA + H2O + glyoxylate => H+ + (S)-malate + CoA in the cytosol. malate synthase a, encoded by (Naga_100003g156) or (Naga_100102g16) or (Naga_100013g96).

glycolate and glyoxylate degradation II
- an oxidized electron carrier + glycolate => a reduced two electron carrier + glyoxylate in the cytosol. Glycolate dehydrogenase, encoded by Naga_100082g16.
- acetyl-CoA + H2O + glyoxylate => H+ + (S)-malate + CoA in the cytosol. malate synthase a, encoded by (Naga_100003g156) or (Naga_100102g16) or (Naga_100013g96).

glycolate and glyoxylate degradation I
- an oxidized electron carrier + glycolate => a reduced two electron carrier + glyoxylate in the cytosol. Glycolate dehydrogenase, encoded by Naga_100082g16.
- D-glycerate + NAD+ <=> H+ + tartronate semialdehyde + NADH in the cytosol. 2-hydroxy-3-oxopropionate reductase, encoded by (Naga_100039g13) or (Naga_100643g2).

glycolate and glyoxylate degradation III
- an oxidized electron carrier + glycolate => a reduced two electron carrier + glyoxylate in the cytosol. Glycolate dehydrogenase, encoded by Naga_100082g16.

glycerophosphodiester degradation
- a glycerophosphodiester + H2O => an alcohol + sn-glycerol 3-phosphate + H+ in the cytosol. glycerophosphoryl diester phosphodiesterase, encoded by (Naga_100131g11 and Naga_100019g73) or (Naga_100019g73) or (Naga_100131g11) or (Naga_100002g11).
- an electron-transfer quinone + sn-glycerol 3-phosphate => an electron-transfer quinol + glycerone phosphate in the cytosol. DL-glycerol 3-phosphate oxidase (misleading), encoded by (Naga_100430g2) or (Naga_100042g20) or (Naga_100011g73) or (Naga_101387g1).

glycine biosynthesis I
- L-serine + a tetrahydrofolate <=> glycine + a 5,10-methylenetetrahydrofolate + H2O in the cytosol. serine hydroxymethyltransferase, encoded by (Naga_100039g2) or (Naga_100007g45) or (Naga_100119g10).

methylglyoxal degradation I
- (R)-S-lactoylglutathione <=> methylglyoxal + glutathione in the cytosol. lactoylglutathione lyase, encoded by (Naga_100016g10) or (Naga_100597g2) or (Naga_100703g1 and Naga_100673g1 and Naga_100681g1) or (Naga_100196g14) or (Naga_100040g8) or (Naga_100597g4) or (Naga_100238g5).
- (R)-S-lactoylglutathione + H2O => H+ + glutathione + (R)-lactate in the cytosol. hydroxyacylglutathione hydrolase, encoded by (Naga_100075g27) or (Naga_100994g1) or (Naga_100106g12).

geranyl diphosphate biosynthesis
- prenyl diphosphate + 3-methylbut-3-en-1-yl diphosphate => geranyl diphosphate + diphosphate in the cytosol. farnesyl pyrophosphate synthase, encoded by (Naga_100052g15) or (Naga_100092g12) or (Naga_100019g42) or (Naga_100072g15) or (Naga_100002g113) or (Naga_100011g94) or (Naga_100556g2) or (Naga_100093g4) or (Naga_100004g170) or (Naga_100014g62) or (Naga_100014g71) or (Naga_100306g7) or (Naga_100072g15 and Naga_100004g170) or (Naga_100123g4) or (Naga_100205g11) or (Naga_100323g4) or (Naga_100087g8) or (Naga_100225g6) or (Naga_100023g39) or (Naga_101224g2 and Naga_100989g1) or (Naga_100813g4).

viridicatumtoxin biosynthesis
- prenyl diphosphate + 3-methylbut-3-en-1-yl diphosphate => geranyl diphosphate + diphosphate in the cytosol. farnesyl pyrophosphate synthase, encoded by (Naga_100052g15) or (Naga_100092g12) or (Naga_100019g42) or (Naga_100072g15) or (Naga_100002g113) or (Naga_100011g94) or (Naga_100556g2) or (Naga_100093g4) or (Naga_100004g170) or (Naga_100014g62) or (Naga_100014g71) or (Naga_100306g7) or (Naga_100072g15 and Naga_100004g170) or (Naga_100123g4) or (Naga_100205g11) or (Naga_100323g4) or (Naga_100087g8) or (Naga_100225g6) or (Naga_100023g39) or (Naga_101224g2 and Naga_100989g1) or (Naga_100813g4).

mono-trans, poly-cis decaprenyl phosphate biosynthesis
- 3-methylbut-3-en-1-yl diphosphate <=> prenyl diphosphate in the cytosol. isopentenyl-diphosphate delta-isomerase, encoded by (Naga_100015g76) or (Naga_100093g4).
- prenyl diphosphate + 3-methylbut-3-en-1-yl diphosphate => geranyl diphosphate + diphosphate in the cytosol. farnesyl pyrophosphate synthase, encoded by (Naga_100052g15) or (Naga_100092g12) or (Naga_100019g42) or (Naga_100072g15) or (Naga_100002g113) or (Naga_100011g94) or (Naga_100556g2) or (Naga_100093g4) or (Naga_100004g170) or (Naga_100014g62) or (Naga_100014g71) or (Naga_100306g7) or (Naga_100072g15 and Naga_100004g170) or (Naga_100123g4) or (Naga_100205g11) or (Naga_100323g4) or (Naga_100087g8) or (Naga_100225g6) or (Naga_100023g39) or (Naga_101224g2 and Naga_100989g1) or (Naga_100813g4).

linalool biosynthesis I
- prenyl diphosphate + 3-methylbut-3-en-1-yl diphosphate => geranyl diphosphate + diphosphate in the cytosol. farnesyl pyrophosphate synthase, encoded by (Naga_100052g15) or (Naga_100092g12) or (Naga_100019g42) or (Naga_100072g15) or (Naga_100002g113) or (Naga_100011g94) or (Naga_100556g2) or (Naga_100093g4) or (Naga_100004g170) or (Naga_100014g62) or (Naga_100014g71) or (Naga_100306g7) or (Naga_100072g15 and Naga_100004g170) or (Naga_100123g4) or (Naga_100205g11) or (Naga_100323g4) or (Naga_100087g8) or (Naga_100225g6) or (Naga_100023g39) or (Naga_101224g2 and Naga_100989g1) or (Naga_100813g4).

ipsdienol biosynthesis
- prenyl diphosphate + 3-methylbut-3-en-1-yl diphosphate => geranyl diphosphate + diphosphate in the cytosol. farnesyl pyrophosphate synthase, encoded by (Naga_100052g15) or (Naga_100092g12) or (Naga_100019g42) or (Naga_100072g15) or (Naga_100002g113) or (Naga_100011g94) or (Naga_100556g2) or (Naga_100093g4) or (Naga_100004g170) or (Naga_100014g62) or (Naga_100014g71) or (Naga_100306g7) or (Naga_100072g15 and Naga_100004g170) or (Naga_100123g4) or (Naga_100205g11) or (Naga_100323g4) or (Naga_100087g8) or (Naga_100225g6) or (Naga_100023g39) or (Naga_101224g2 and Naga_100989g1) or (Naga_100813g4).

(3S)-linalool biosynthesis
- prenyl diphosphate + 3-methylbut-3-en-1-yl diphosphate => geranyl diphosphate + diphosphate in the cytosol. farnesyl pyrophosphate synthase, encoded by (Naga_100052g15) or (Naga_100092g12) or (Naga_100019g42) or (Naga_100072g15) or (Naga_100002g113) or (Naga_100011g94) or (Naga_100556g2) or (Naga_100093g4) or (Naga_100004g170) or (Naga_100014g62) or (Naga_100014g71) or (Naga_100306g7) or (Naga_100072g15 and Naga_100004g170) or (Naga_100123g4) or (Naga_100205g11) or (Naga_100323g4) or (Naga_100087g8) or (Naga_100225g6) or (Naga_100023g39) or (Naga_101224g2 and Naga_100989g1) or (Naga_100813g4).

(3R)-linalool biosynthesis
- prenyl diphosphate + 3-methylbut-3-en-1-yl diphosphate => geranyl diphosphate + diphosphate in the cytosol. farnesyl pyrophosphate synthase, encoded by (Naga_100052g15) or (Naga_100092g12) or (Naga_100019g42) or (Naga_100072g15) or (Naga_100002g113) or (Naga_100011g94) or (Naga_100556g2) or (Naga_100093g4) or (Naga_100004g170) or (Naga_100014g62) or (Naga_100014g71) or (Naga_100306g7) or (Naga_100072g15 and Naga_100004g170) or (Naga_100123g4) or (Naga_100205g11) or (Naga_100323g4) or (Naga_100087g8) or (Naga_100225g6) or (Naga_100023g39) or (Naga_101224g2 and Naga_100989g1) or (Naga_100813g4).

preQ0 biosynthesis
- GTP + H2O => H+ + formate + 7,8-dihydroneopterin 3'-triphosphate in the cytosol. gtp cyclohydrolase i, encoded by (Naga_100004g50) or (Naga_100004g51).

tetrahydromonapterin biosynthesis
- GTP + H2O => H+ + formate + 7,8-dihydroneopterin 3'-triphosphate in the cytosol. gtp cyclohydrolase i, encoded by (Naga_100004g50) or (Naga_100004g51).

creatine biosynthesis
- S-adenosyl-L-methionine + guanidinoacetate => H+ + S-adenosyl-L-homocysteine + creatine in the cytosol. S-Adenosyl-L-methionine:guanidinoacetate N-methyltransferase, encoded by (Naga_100052g36) or (Naga_100016g25).

L-arginine degradation X (arginine monooxygenase pathway)
- 4-guanidinobutyramide + H2O => ammonium + 4-guanidinobutanoate in the cytosol. amidase, encoded by (Naga_100011g27) or (Naga_100145g9) or (Naga_100017g24) or (Naga_100007g125) or (Naga_100039g27) or (Naga_100009g66).

guanine and guanosine salvage II
- guanosine + H2O => D-ribofuranose + guanine in the cytosol. guanosine hydrolase, encoded by (Naga_100004g71) or (Naga_100004g47) or (Naga_100003g166).
- guanine + 5-phospho-α-D-ribose 1-diphosphate => GMP + diphosphate in the cytosol. hypoxanthine-guanine phosphoribosyltransferase, encoded by (Naga_101171g1) or (Naga_100047g25 and Naga_101171g1) or (Naga_100047g25) or (Naga_100342g3).

guanine and guanosine salvage
- guanosine + phosphate <=> guanine + α-D-ribose-1-phosphate in the cytosol. guanosine:orthophosphate ribosyltransferase, encoded by Naga_100004g47.
- guanine + 5-phospho-α-D-ribose 1-diphosphate => GMP + diphosphate in the cytosol. hypoxanthine-guanine phosphoribosyltransferase, encoded by (Naga_101171g1) or (Naga_100047g25 and Naga_101171g1) or (Naga_100047g25) or (Naga_100342g3).

6-hydroxymethyl-dihydropterin diphosphate biosynthesis II (Methanocaldococcus)
- D-erythro-7,8-dihydroneopterin => glycolaldehyde + 6-(hydroxymethyl)-7,8-dihydropterin in the cytosol. 2-Amino-4-hydroxy-6-(D-erythro-1,2,3-trihydroxypropyl)-7,8-, encoded by Naga_100187g7.
- 6-(hydroxymethyl)-7,8-dihydropterin + ATP => H+ + (7,8-dihydropterin-6-yl)methyl diphosphate + AMP in the cytosol. ATP:2-amino-4-hydroxy-6-hydroxymethyl-7,8-dihydropteridine, encoded by Naga_100187g7.

tetrahydromethanopterin biosynthesis
- D-erythro-7,8-dihydroneopterin => glycolaldehyde + 6-(hydroxymethyl)-7,8-dihydropterin in the cytosol. 2-Amino-4-hydroxy-6-(D-erythro-1,2,3-trihydroxypropyl)-7,8-, encoded by Naga_100187g7.
- 6-[1-hydroxyethyl]-7-methyl-7,8-dihydropterin + ATP => AMP + [1-(2-amino-7-methyl-4-oxo-7,8-dihydro-3H-pteridin-6-yl)]ethyl diphosphate + H+ in the cytosol. RXN-15733, encoded by Naga_100187g7.

6-hydroxymethyl-dihydropterin diphosphate biosynthesis V (Pyrococcus)
- 6-(hydroxymethyl)-7,8-dihydropterin + ATP => H+ + (7,8-dihydropterin-6-yl)methyl diphosphate + AMP in the cytosol. ATP:2-amino-4-hydroxy-6-hydroxymethyl-7,8-dihydropteridine, encoded by Naga_100187g7.

tetrahydrofolate biosynthesis II
- (7,8-dihydropterin-6-yl)methyl diphosphate + 4-aminobenzoate => 7,8-dihydropteroate + diphosphate in the cytosol. 2-Amino-4-hydroxy-6-hydroxymethyl-7,8-dihydropteridine-, encoded by Naga_100187g7.
- L-glutamate + tetrahydropteroate + ATP => 5,6,7,8-tetrahydrofolate + phosphate + ADP + H+ in the cytosol. RXN2DNV-43, encoded by (Naga_100001g179) or (Naga_100495g4) or (Naga_100295g2).

heme a biosynthesis
- protoheme + (2E,6E)-farnesyl diphosphate + H2O => ferroheme o + diphosphate in the cytosol. heme o biosynthesis, encoded by Naga_100014g71.

L-histidine degradation VI
- L-histidine => ammonium + urocanate in the cytosol. histidine ammonia-lyase, encoded by Naga_100305g1.

L-histidine degradation II
- L-histidine => ammonium + urocanate in the cytosol. histidine ammonia-lyase, encoded by Naga_100305g1.

L-histidine degradation I
- L-histidine => ammonium + urocanate in the cytosol. histidine ammonia-lyase, encoded by Naga_100305g1.

acyl carrier protein activation
- all apo-acyl carrier proteins + CoA => adenosine 3',5'-bisphosphate + all holo-acyl carrier proteins + H+ in the cytosol. CoA:apo-[acyl-carrier-protein] pantetheinephosphotransferase, encoded by (Naga_100034g33 and Naga_100213g7) or (Naga_100213g7) or (Naga_100034g33) or (Naga_100067g13).

acyl carrier protein metabolism
- all apo-acyl carrier proteins + CoA => adenosine 3',5'-bisphosphate + all holo-acyl carrier proteins + H+ in the cytosol. CoA:apo-[acyl-carrier-protein] pantetheinephosphotransferase, encoded by (Naga_100034g33 and Naga_100213g7) or (Naga_100213g7) or (Naga_100034g33) or (Naga_100067g13).

cytochrome c biogenesis (system III type)
- protoheme + an apo-[c-type cytochrome] with reduced L-cysteine residues => a c-type cytochrome in the cytosol. cytochrome c heme-lyase, encoded by (Naga_100734g3) or (Naga_100003g9).

cytochrome c biogenesis (system II type)
- protoheme + an apo-[c-type cytochrome] with reduced L-cysteine residues => a c-type cytochrome in the cytosol. cytochrome c heme-lyase, encoded by (Naga_100734g3) or (Naga_100003g9).

coenzyme B biosynthesis
- cis-homoaconitate + H2O => (1R,2S)-homoisocitrate in the cytosol. Homoisocitrate hydro-lyase, encoded by (Naga_100145g3 and Naga_100048g8) or (Naga_100003g67).

L-methionine biosynthesis III
- 5-methyltetrahydropteroyl tri-L-glutamate + L-homocysteine => tetrahydropteroyl tri-L-glutamate + L-methionine in the cytosol. methionine synthase, encoded by (Naga_100793g2 and Naga_100011g54) or (Naga_100011g54) or (Naga_100793g2) or (Naga_100122g16).
- a 5-methyltetrahydrofolate + L-homocysteine => L-methionine + a tetrahydrofolate in the cytosol. methionine synthase, encoded by (Naga_100122g16) or (Naga_100011g54) or (Naga_100793g2).

L-threonine biosynthesis
- L-homoserine + ATP => O-phospho-L-homoserine + ADP + H+ in the cytosol. homoserine kinase, encoded by (Naga_100035g25) or (Naga_100001g134 and Naga_100004g33) or (Naga_100004g33) or (Naga_100001g134).
- O-phospho-L-homoserine + H2O => phosphate + L-threonine in the cytosol. threonine synthase, encoded by (Naga_100024g31 and Naga_100005g33) or (Naga_100657g1) or (Naga_100024g31) or (Naga_100005g33).

dhurrin degradation
- (S)-4-hydroxymandelonitrile => 4-hydroxybenzaldehyde + hydrogen cyanide in the cytosol. 4-Hydroxymandelonitrile hydroxybenzaldehyde-lyase, encoded by (Naga_100002g135 and Naga_100002g136 and Naga_100002g126 and Naga_100005g13) or (Naga_100002g126) or (Naga_100002g135) or (Naga_100005g13) or (Naga_100002g136).

mevalonate degradation
- (S)-3-hydroxy-3-methylglutaryl-CoA => acetoacetate + acetyl-CoA in the cytosol. (S)-3-Hydroxy-3-methylglutaryl-CoA acetoacetate-lyase, encoded by (Naga_100051g11) or (Naga_100002g74).

ferrichrome A biosynthesis
- acetoacetyl-CoA + H2O + acetyl-CoA <=> H+ + CoA + (S)-3-hydroxy-3-methylglutaryl-CoA in the cytosol. (S)-3-Hydroxy-3-methylglutaryl-CoA acetoacetyl-CoA-lyase, encoded by (Naga_100018g56) or (Naga_100393g3) or (Naga_100012g19 and Naga_100012g20).
- (S)-3-hydroxy-3-methylglutaryl-CoA <=> H2O + 3-methylglutaconyl-CoA in the cytosol. (S)-3-Hydroxy-3-methylglutaryl-CoA hydro-lyase, encoded by (Naga_100267g8) or (Naga_100093g20) or (Naga_100006g36) or (Naga_100031g4).

L-serine biosynthesis II
- D-glycerate + NAD(P)+ <=> NAD(P)H + H+ + hydroxypyruvate in the cytosol. D-Glycerate:NADP+ 2-oxidoreductase, encoded by (Naga_100201g13) or (Naga_101636g1).

2,3-dihydroxybenzoate biosynthesis
- chorismate <=> isochorismate in the cytosol. Chorismate hydroxymutase, encoded by (Naga_100014g6) or (Naga_100031g41 and Naga_101240g2) or (Naga_100034g25 and Naga_100031g41 and Naga_101240g2) or (Naga_100034g25).
- H2O + isochorismate => pyruvate + (2S,3S)-2,3-dihydroxy-2,3-dihydrobenzoate in the cytosol. Isochorismatase, encoded by Naga_100131g6.

salicylate biosynthesis I
- chorismate <=> isochorismate in the cytosol. Chorismate hydroxymutase, encoded by (Naga_100014g6) or (Naga_100031g41 and Naga_101240g2) or (Naga_100034g25 and Naga_100031g41 and Naga_101240g2) or (Naga_100034g25).

salicylate biosynthesis II
- chorismate <=> isochorismate in the cytosol. Chorismate hydroxymutase, encoded by (Naga_100014g6) or (Naga_100031g41 and Naga_101240g2) or (Naga_100034g25 and Naga_100031g41 and Naga_101240g2) or (Naga_100034g25).

3,6-anhydro-alpha-L-galactopyranose degradation
- 2-dehydro-3-deoxy-D-gluconate 6-phosphate => D-glyceraldehyde 3-phosphate + pyruvate in the cytosol. 2-dehydro-3-deoxy-D-gluconate-6-phosphate, encoded by Naga_100268g11.

4-deoxy-L-threo-hex-4-enopyranuronate degradation
- 2-dehydro-3-deoxy-D-gluconate 6-phosphate => D-glyceraldehyde 3-phosphate + pyruvate in the cytosol. 2-dehydro-3-deoxy-D-gluconate-6-phosphate, encoded by Naga_100268g11.

Entner-Doudoroff shunt
- 2-dehydro-3-deoxy-D-gluconate 6-phosphate => D-glyceraldehyde 3-phosphate + pyruvate in the cytosol. 2-dehydro-3-deoxy-D-gluconate-6-phosphate, encoded by Naga_100268g11.

D-glucosaminate degradation
- 2-dehydro-3-deoxy-D-gluconate 6-phosphate => D-glyceraldehyde 3-phosphate + pyruvate in the cytosol. 2-dehydro-3-deoxy-D-gluconate-6-phosphate, encoded by Naga_100268g11.

D-galacturonate degradation I
- 2-dehydro-3-deoxy-D-gluconate 6-phosphate => D-glyceraldehyde 3-phosphate + pyruvate in the cytosol. 2-dehydro-3-deoxy-D-gluconate-6-phosphate, encoded by Naga_100268g11.

D-fructuronate degradation
- 2-dehydro-3-deoxy-D-gluconate 6-phosphate => D-glyceraldehyde 3-phosphate + pyruvate in the cytosol. 2-dehydro-3-deoxy-D-gluconate-6-phosphate, encoded by Naga_100268g11.

L-tryptophan degradation I (via anthranilate)
- L-kynurenine + H2O => H+ + L-alanine + anthranilate in the cytosol. kynureninase, encoded by Naga_100017g57.
- L-tryptophan + dioxygen => N-Formyl-L-kynurenine in the cytosol. D-tryptophan:oxygen 2,3-oxidoreductase (decyclizing), encoded by (Naga_100073g15 and Naga_100184g5) or (Naga_100184g5) or (Naga_100073g15) or (Naga_100402g1).

3-hydroxy-4-methyl-anthranilate biosynthesis I
- L-kynurenine + dioxygen + NADPH + H+ => 3-hydroxy-L-kynurenine + H2O + NADP+ in the cytosol. kynurenine 3-monooxygenase, encoded by (Naga_100053g2 and Naga_100211g9) or (Naga_100092g10) or (Naga_100109g3) or (Naga_101424g2) or (Naga_101430g1) or (Naga_100623g2) or (Naga_100016g82) or (Naga_100078g2) or (Naga_100268g3) or (Naga_100123g13) or (Naga_102208g1).
- L-tryptophan + dioxygen => N-Formyl-L-kynurenine in the cytosol. D-tryptophan:oxygen 2,3-oxidoreductase (decyclizing), encoded by (Naga_100073g15 and Naga_100184g5) or (Naga_100184g5) or (Naga_100073g15) or (Naga_100402g1).

3-hydroxy-4-methyl-anthranilate biosynthesis II
- L-kynurenine + dioxygen + NADPH + H+ => 3-hydroxy-L-kynurenine + H2O + NADP+ in the cytosol. kynurenine 3-monooxygenase, encoded by (Naga_100053g2 and Naga_100211g9) or (Naga_100092g10) or (Naga_100109g3) or (Naga_101424g2) or (Naga_101430g1) or (Naga_100623g2) or (Naga_100016g82) or (Naga_100078g2) or (Naga_100268g3) or (Naga_100123g13) or (Naga_102208g1).
- L-tryptophan + dioxygen => N-Formyl-L-kynurenine in the cytosol. D-tryptophan:oxygen 2,3-oxidoreductase (decyclizing), encoded by (Naga_100073g15 and Naga_100184g5) or (Naga_100184g5) or (Naga_100073g15) or (Naga_100402g1).

nicotine biosynthesis
- L-aspartate + dioxygen => H+ + 2-iminosuccinate + hydrogen peroxide in the cytosol. l-aspartate oxidase, encoded by Naga_100001g42.
- 5-phospho-α-D-ribose 1-diphosphate + quinolinate + 2 H+ => β-nicotinate D-ribonucleotide + diphosphate + CO2 in the cytosol. nicotinate-nucleotide pyrophosphorylase, encoded by (Naga_100313g7) or (Naga_100003g176).

superpathway of nicotine biosynthesis
- L-aspartate + dioxygen => H+ + 2-iminosuccinate + hydrogen peroxide in the cytosol. l-aspartate oxidase, encoded by Naga_100001g42.
- 5-phospho-α-D-ribose 1-diphosphate + quinolinate + 2 H+ => β-nicotinate D-ribonucleotide + diphosphate + CO2 in the cytosol. nicotinate-nucleotide pyrophosphorylase, encoded by (Naga_100313g7) or (Naga_100003g176).

CMP-legionaminate biosynthesis I
- β-D-fructofuranose 6-phosphate + L-glutamine <=> D-glucosamine 6-phosphate + L-glutamate in the cytosol. glutamine-fructose-6-phosphate transaminase, encoded by (Naga_100246g4) or (Naga_100004g9) or (Naga_100018g63).